EMBL GEMs Mycobacterium aurum NCTC 10437, a genome-scale metabolic model of Mycobacterium aurum NCTC 10437: subsystems with one or two reactions
The model file names no subsystems; reactions are grouped by the subsystem or pathway that their identifiers have in BiGG, VMH, KEGG or MetaCyc, so a group may be only a fragment of its pathway.

Aromatic Acid Breakdown
- H+ [periplasm] + 3 Hydroxyphenylacetic acid [periplasm] → H+ [cytosol] + 3 Hydroxyphenylacetic acid [cytosol]. HPA permease, encoded by WP_048632158.1.
- H+ + NADH + O2 + 3 Hydroxyphenylacetic acid → H2O + NAD+ + 3-4-Dihydroxyphenylacetate in the cytosol. HPA monooxygenase (EC 1.14.14.9), no gene assigned.

Benzoate degradation
- CoA + 3-Oxoadipyl-CoA → Acetyl-CoA + Succinyl-CoA in the cytosol. 3-oxoadipyl-CoA thiolase (EC 2.3.1.174), encoded by WP_048634593.1 or WP_048635233.1.

Urea cycle and metabolism of amino groups
- 4-Aminobutanal + H2O + NADP+ → 4-Aminobutanoate + 2 H+ + NADPH in the cytosol. 4-Aminobutyraldehyde:NAD+ oxidoreductase (EC 1.2.1.3), encoded by WP_048630113.1.

Aminosugars metabolism
- N-Acetyl-D-glucosamine 6-phosphate ⇌ N-Acetyl-D-glucosamine 1-phosphate in the cytosol. Phosphoacetylglucosamine mutase (EC 5.4.2.3), encoded by WP_048630117.1.

Purine synthesis
- Adenosine + GTP → AMP + GDP + H+ in the cytosol. Adenosine kinase, encoded by WP_048631765.1.
- Adenosine + DGTP → AMP + DGDP + H+ in the cytosol. Adenosine kinase, encoded by WP_048631765.1.

Transport of unknown mechanism
- Acetamide [extracellular space] ⇌ Acetamide [cytosol]. Acetamide transport, extracellular, no gene assigned.

Thiamine metabolism
- 5-amino-1-(5-phospho-D-ribosyl)imidazole + 2 H+ → 4-Amino-5-hydroxymethyl-2-methylpyrimidine + Glycolaldehyde + Phosphate in the cytosol. 4 amino 5 hydroxymethyl 2 methylpyrimidine synthetase, encoded by WP_048633216.1.

IMP Biosynthesis
- 5-amino-1-(5-phospho-D-ribosyl)imidazole + CO2 ⇌ 5-amino-1-(5-phospho-D-ribosyl)imidazole-4-carboxylate + H+ in the cytosol. Phosphoribosylaminoimidazole carboxylase (EC 4.1.1.21), encoded by (WP_048630310.1 and WP_083442918.1) or (WP_048630328.1 and WP_083442918.1).

Ubiquinone Biosynthesis
- 2-Demethylmenaquinone 8 + S-Adenosyl-L-methionine + H+ → S-Adenosyl-L-homocysteine + Menaquinol 8 in the cytosol. S-adenosylmethione:2-demthylmenaquinone methyltransferase (menaquinone 8), encoded by WP_048632219.1.

Starch metabolism
- 199 H2O + Amylose (n=300 repeat units, alpha-1,4-glc) → 100 D-Glucose + 100 Maltose in the extracellular space. Amylose hydrolysis by alpha-1,4-amylase, encoded by WP_048634364.1.

Glycine, serine and threonine metabolism
- Betaine aldehyde + H2O + NAD+ → Glycine betaine + 2 H+ + NADH in the cytosol. Betaine-aldehyde dehydrogenase (EC 1.2.1.8), encoded by WP_048630898.1 or WP_048631659.1 or WP_048633657.1.
- Glycine + H+ + Lipoylprotein → CO2 + S Aminomethyldihydrolipoylprotein in the cytosol. Glycine-cleavage complex (EC 1.4.4.2), encoded by WP_048631100.1.

Alternate Carbon and Nitrogen source, Amines and Polyamines Metabolism
- Betaine aldehyde + H2O + NADP+ → Glycine betaine + 2 H+ + NADPH in the cytosol. Betaine-aldehyde dehydrogenase (EC 1.2.1.8), encoded by WP_048630898.1 or WP_048631659.1 or WP_048633657.1.
- H2O + Choline sulfate → Choline + H+ + Sulfate in the cytosol. CHOLINE-SULFATASE-RXN (EC 3.1.6.6), encoded by WP_048630047.1.

Cellulose Metabolism
- 2 H2O + Cellulose (n=6 repeating units) → 3 Cellobiose in the cytosol. Celluase, no gene assigned.

Transport, ABC system
- ATP [cytosol] + H2O [cytosol] + Choline sulfate [periplasm] → ADP [cytosol] + H+ [cytosol] + Phosphate [cytosol] + Choline sulfate [cytosol]. Choline sulfate ABC transporter, encoded by WP_048631636.1 and WP_048631638.1 and WP_048631639.1.
- ATP [cytosol] + H2O [cytosol] + Urea [periplasm] → ADP [cytosol] + H+ [cytosol] + Phosphate [cytosol] + Urea [cytosol]. Urea transport via ABC system (periplasm), encoded by WP_048634809.1 and WP_048634810.1 and WP_048634811.1 and WP_048634813.1 and WP_083442969.1.

Purine metabolism
- ATP + Deoxyadenosine → ADP + DAMP + H+ in the cytosol. Deoxyadenosine kinase (EC 2.7.1.76), no gene assigned.
- ATP + IDP → ADP + ITP in the cytosol. Nucleoside diphosphate kinase  ATPIDP (EC 2.7.4.6), encoded by WP_048633185.1.

Folate biosynthesis
- Dihydroneopterin → Glycolaldehyde + 2 Amino 4 hydroxy 6 hydroxymethyl 7 8 dihydropteridine in the cytosol. Dihydroneopterin aldolase, no gene assigned.

UTP/CTP de novo Synthesis
- (S)-Dihydroorotate + Menaquinone 6 ⇌ Orotate + Menaquinol 6 in the cytosol. DHORD3 (EC 1.3.3.1), encoded by WP_048631703.1.

Riboflavin metabolism
- GTP + 3 H2O → Formate + 2 H+ + Diphosphate + 2 5 Diamino 6 hydroxy 4 5 phosphoribosylamino pyrimidine in the cytosol. GTP cyclohydrolase II, encoded by WP_048631550.1 or WP_048634523.1.
- H+ + H2O + 2 5 Diamino 6 hydroxy 4 5 phosphoribosylamino pyrimidine → 5-Amino-6-(5'-phosphoribosylamino)uracil + Ammonium in the cytosol. Diaminohydroxyphosphoribosylaminopyrimidine deaminase, encoded by WP_083443000.1.

Methane metabolism
- Formate + NAD+ → CO2 + NADH in the cytosol. Formate dehydrogenase (EC 1.2.1.2), encoded by WP_048632079.1 and WP_048632080.1.

Wood Ljungadhl Pathway
- CO2 + H+ + Ferredoxin (reduced form 4:2) → Formate + Ferredoxin (oxidized form 4:2) in the cytosol. Formate Dehydrogenase(Ferredoxin dependent), encoded by WP_048631843.1 or WP_048633794.1 or WP_048635518.1.

Photosynthesis
- H+ + NADP+ + 2 Reduced ferredoxin ⇌ NADPH + 2 Oxidized ferredoxin in the cytosol. Ferredoxin---NADP+ reductase (EC 1.18.1.2), no gene assigned.
- H+ + NADPH + 0.5 O2 → H2O + NADP+ in the cytosol. Mehler reaction (EC 1.6.3.2), encoded by WP_048632900.1.

Respiratory chain
- NADP+ + Reduced ferredoxin ⇌ H+ + NADPH + Oxidized ferredoxin in the cytosol. FRDO (EC 1.18.1.2), encoded by WP_048632114.1 and WP_048632115.1.
- D-Lactate + Menaquinone 6 → Pyruvate + Menaquinol 6 in the cytosol. LDH D1, encoded by WP_048630887.1.

One carbon pool by folate
- 5,6,7,8-Tetrahydrofolate + S Aminomethyldihydrolipoylprotein → 5,10-Methylenetetrahydrofolate + Ammonium + Dihydrolipolprotein in the cytosol. Glycine cleavage complex (EC 2.1.2.10), encoded by WP_048631662.1 or WP_048631771.1 or WP_048634971.1.

Glucan Metabolism
- 3 H2O + Beta-1,3/1,4-glucan (Barley, n=4, Glc beta1->3,4 Glc) → 4 D-Glucose in the cytosol. Glucan hydrolysis by beta-1,4- and beta-1,3 glucosidase, encoded by WP_048631412.1.
- 5 H2O + Beta-1,3/1,4-glucan (Barley, n=6, Glc beta1->3,4 Glc) → 6 D-Glucose in the cytosol. Glucan hydrolysis by beta-1,4- and beta-1,3 glucosidase, encoded by WP_048631412.1.

Glycogen Metabolism
- 1124 H2O + Glycogen (n=1500 repeat units) (glc alpha 1,4/6 glc) → 750 D-Glucose + 375 Maltose in the extracellular space. Glycogen hydrolysis by samylases, encoded by WP_048634364.1.

Glutathione metabolism
- 2 Reduced glutathione + Hydrogen peroxide → Oxidized glutathione + 2 H2O in the cytosol. Glutathione peridoxase (EC 1.11.1.9), encoded by WP_048633604.1.

Tyrosine metabolism
- 2-Hydroxyhepta-2-4-dienedioate ⇌ 2-Oxohept-3-ene-1,7-dioate in the cytosol. 2-hydroxyhepta-2,4-diene-1,7-dioate isomerase, encoded by WP_048630613.1.
- H2O + 2-Oxohept-3-ene-1,7-dioate → 2,4-Dihydroxyhept-2-enedioate in the cytosol. 2-oxo-hept-3-ene-1,7-dioate hydratase (EC 4.2.1.-), encoded by WP_048634143.1.

Terpenoid backbone biosynthesis
- Hydroxymethylglutaryl CoA → Acetoacetate + Acetyl-CoA in the cytosol. Hydroxymethylglutaryl-CoA lyase (EC 4.1.3.4), encoded by WP_048634280.1.

Channel-type facilitator
- Potassium [cytosol] + H+ [extracellular space] → H+ [cytosol] + Potassium [extracellular space]. Potassium transport out via proton antiport, encoded by WP_048633123.1 or WP_048633124.1 or WP_048633125.1.
- Nitrite [cytosol] → Nitrite [extracellular space]. Nitrite transport, extracellular, encoded by WP_048631866.1.

Laminarine Metabolism
- H2O + Laminaribiose → 2 D-Glucose in the cytosol. Laminaribiase, encoded by WP_048631412.1.

Fructose and mannose metabolism
- GTP + H+ + D-Mannose 1-phosphate → GDP-D-mannose + Diphosphate in the cytosol. Mannose 1 phosphate guanylyltransferase (EC 2.7.7.13), encoded by WP_048630322.1.
- NAD+ + D-Sorbitol → D-Fructose + H+ + NADH in the cytosol. D sorbitol dehydrogenase  D fructose producing (EC 1.1.1.15), encoded by WP_048632523.1 or WP_048635129.1.

Inositol phosphate metabolism
- D-Glucose 6-phosphate → 1D-myo-Inositol 1-phosphate in the cytosol. Myo Inositol 1 phosphate synthase (EC 5.5.1.4), encoded by WP_048631153.1 or WP_048631491.1.

1 2 Propanediol Catabolism
- CoA + NAD+ + Propanal ⇌ H+ + NADH + Propanoyl-CoA in the cytosol. Methylmalonate-semialdehyde dehydrogenase (propanol) (EC 1.2.1.87), encoded by WP_048630076.1.

Inositol Metabolism
- CoA + Malonate semialdehyde + NAD+ → Acetyl-CoA + CO2 + NADH in the cytosol. Methylmalonate-semialdehyde dehydrogenase (malonic semialdehyde) (EC 1.2.1.27), encoded by WP_048630076.1 or WP_048632094.1.

Sugar Metabolism
- Maltoheptaose → Maltooligosyltrehalose in the cytosol. MOTS, encoded by WP_048633869.1.
- H2O + Maltooligosyltrehalose → Maltopentaose + Trehalose in the cytosol. MOTH, encoded by WP_048633919.1.

Energy Metabolism
- 3 H+ [cytosol] + NADH [cytosol] + Ubiquinone [cytosol] → NAD+ [cytosol] + 2 H+ [extracellular space] + Ubiquinol [cytosol]. NADH dehydrogenase, encoded by WP_048631974.1.
- FADH2 + Ubiquinone → FAD + Ubiquinol in the cytosol. Succinate dehydrogenase cytochrome b, encoded by WP_048630838.1.

NAD Metabolism
- ATP + Deamino-NAD+ + L-Glutamine + H2O → AMP + L-Glutamate + H+ + NAD+ + Diphosphate in the cytosol. Nicotinate-mononucleotide adenylyltransferase (EC 6.3.5.1), encoded by WP_048633195.1.
- H2O + NMN → Phosphate + N Ribosylnicotinamide C11H15N2O5 in the cytosol. Nicotinamide ribonucleotide phosphohydrolase (EC 3.1.3.5), no gene assigned.

Nicotinate and nicotinamide metabolism
- H+ + Nicotinate + 5-Phospho-alpha-D-ribose 1-diphosphate → Nicotinate D-ribonucleotide + Diphosphate in the cytosol. NAPRTase (EC 2.4.2.11), encoded by WP_083443215.1.

Other
- H+ + Ammonia ⇌ Ammonium in the cytosol. Ammomnium proton dissociation, spontaneous (no gene).

Biomass and maintenance functions
- ATP + H2O → ADP + H+ + Phosphate in the cytosol. Nucleoside-triphosphatase (ATP) (EC 3.6.4.9), encoded by WP_048630353.1 or WP_048633129.1 or WP_048633315.1.
- ATP + H2O → ADP + H+ + Phosphate in the cytosol. ATP maintenance requirement (EC 3.6.1.15, 3.6.1.3, 3.6.1.5), spontaneous (no gene).

Photorespiration/Glyoxylate Degredation
- H+ + Oxalate → CO2 + Formate in the cytosol. Oxalate decarboxylase (EC 4.1.1.2), encoded by WP_048632360.1.

Gluconeogenesis
- H+ + Pyruvate + Lipoamide → CO2 + S-Acetyldihydrolipoamide in the cytosol. Pyruvate dehydrogenase (lipoamide) (EC 1.2.4.1), encoded by WP_048632332.1 or WP_048633525.1.
- CoA + S-Acetyldihydrolipoamide ⇌ Acetyl-CoA + Dihydrolipoamide in the cytosol. Pyruvate dehydrogenase (dihydrolipoamide) reversible (EC 2.3.1.12), no gene assigned.

Respiration
- ATP + Diphosphate → ADP + Inorganic triphosphate in the cytosol. Polyphosphate kinase, encoded by WP_048630606.1 or WP_048632323.1.
- ATP + Phosphate → ADP + Diphosphate in the cytosol. Polyphosphate kinase, encoded by WP_048632323.1.

CoA Biosynthesis
- D-4'-Phosphopantothenate + ATP + L-Cysteine → N-((R)-4-Phosphopantothenoyl)-L-cysteine + AMP + H+ + Diphosphate in the cytosol. 4'-Phosphopantothenate:L-cysteine ligase (EC 6.3.2.5), encoded by WP_048631332.1.

Vitamin B6 metabolism
- O2 + Pyridoxine → Hydrogen peroxide + Pyridoxal in the cytosol. Pyridoxine oxidase (EC 1.4.3.5), encoded by WP_048632669.1.

Pyridoxine Metabolism
- 2 Hydrogen peroxide + Pyridoxamine → 2 H2O + Ammonium + 0.5 O2 + Pyridoxal in the cytosol. Pyridoxal oxidase (EC 1.4.3.5), encoded by WP_048632669.1.

Nucleotides
- ATP + H+ + Sulfate → Adenosine 5'-phosphosulfate + Diphosphate in the cytosol. Sulfate adenylyltransferase (EC 2.7.7.4), encoded by WP_048633363.1 and WP_048633364.1.

PEP-dependent transporter
- Phosphoenolpyruvate [cytosol] + D-Sorbitol [extracellular space] → Pyruvate [cytosol] + D-Sorbitol 6-phosphate [cytosol]. D-sorbitol transport via PEP:Pyr PTS, no gene assigned.

Secondary transporters
- H+ [extracellular space] + D-Sorbitol [extracellular space] → H+ [cytosol] + D-Sorbitol [cytosol]. D sorbitol transport in via proton symport, no gene assigned.

Cofactor Metabolism
- Isochorismate + Succinic semialdehyde → 2-Succinyl-6-hydroxy-2,4-cyclohexadiene-1-carboxylate + Pyruvate in the cytosol. SHCHCS, encoded by WP_083443067.1.
- Fe2+ + Sirohydrochlorin 2 → 2 H+ + Siroheme in the cytosol. SHCHF2, encoded by WP_048635501.1.

Oxidoreduction of electron transfer metabolites
- H+ + NADPH + Succinyl-CoA ⇌ CoA + NADP+ + Succinic semialdehyde in the cytosol. Succinyl-coA reductase (NADPH) (EC 1.2.1.76), encoded by WP_048630440.1.

SUC transport
- ATP [cytosol] + H2O [cytosol] + Sucrose [extracellular space] → ADP [cytosol] + H+ [cytosol] + Phosphate [cytosol] + Sucrose [cytosol]. Sucrose transport in via ABC transport, no gene assigned.

Lipopolysaccharide biosynthesis
- DTDP-L-rhamnose + NADP+ ⇌ DTDP-4-dehydro-6-deoxy-L-mannose + H+ + NADPH in the cytosol. DTDP-4-dehydrorhamnose reductase (EC 1.1.1.133), encoded by WP_048631000.1.

Cofactor and Prosthetic Group Metabolism
- Hydrogen peroxide + Reduced thioredoxin → 2 H2O + Oxidized thioredoxin in the cytosol. Hydrogen peroxide reductase (thioredoxin) (EC 1.11.1.16), encoded by WP_048633604.1 or (WP_048631384.1 and WP_048632024.1) or (WP_048631515.1 and WP_048632024.1) or (WP_048632024.1 and WP_048632087.1).

Tryptophan metabolism
- 2-Oxoglutarate + L-Tryptophan ⇌ L-Glutamate + Indolepyruvate in the cytosol. Tryptophan transaminase (EC 2.6.1.27), encoded by WP_048630654.1 or WP_048631829.1.

UREA CYCLE
- 2 H+ + H2O + Urea → CO2 + 2 Ammonium in the cytosol. Urease (EC 3.5.1.5), encoded by WP_048631058.1 and WP_048631059.1 and WP_048631060.1.

Nucleotides and nucleic acids
- 2 H2O + O2 + Urate → Allantoin + CO2 + Hydrogen peroxide in the cytosol. Uricase (EC 1.7.3.3), encoded by WP_048631688.1.

Aromatic Compounds Degradation, Toluene Pathway
- H+ + NADH + O2 + Toluene → H2O + NAD+ + Benzyl alcohol in the cytosol. Toluene monooxygenase  pWW0 (EC 1.14.13, 1.14.13.), encoded by WP_048631074.1 and WP_048633310.1.

Xylan Metabolism
- 2 H2O + Xylotriose ⇌ 3 D-Xylose in the cytosol. Exo-xylosidase, encoded by WP_048631412.1.
- H2O + Xylobiose ⇌ 2 D-Xylose in the cytosol. Exo-xylosidase, encoded by WP_048631412.1.